Selenocysteinyl-tRNA(Sec) biosynthesis in Spirobacillus cienkowskii

Class: Aminoacyl-tRNA biosynthesis. Proteins placed by automatic annotation (unreviewed entries).

Sub-pathway: L-seryl-tRNA(Sec) from L-serine and tRNA(Sec)
Step 1 of 1: serine--tRNA ligase (EC 6.1.1.11). Genes: serS (DCC88_11570, A0A369KR42)
  tRNA(Ser) + L-serine + ATP = L-seryl-tRNA(Ser) + AMP + diphosphate + H(+) [RHEA:12292]
  tRNA(Sec) + L-serine + ATP = L-seryl-tRNA(Sec) + AMP + diphosphate + H(+) [RHEA:42580]
